FoxO signaling pathway - Montipora foliosa
KEGG pathway mfoo04068
Organism: Montipora foliosa (Eukaryotes > Animals > other Eumetazoa > Cnidarians)
Genes are placed on KEGG's reference pathway by orthology. The organism may not use every step.
Only part of this genome's gene assignments is listed here.
Class: Environmental Information Processing > Signal transduction

The forkhead box O (FOXO) family of transcription factors regulates the expression of genes in cellular physiological events including apoptosis, cell-cycle control, glucose metabolism, oxidative stress resistance, and longevity. A central regulatory mechanism of FOXO proteins is phosphorylation by the serine-threonine kinase Akt/protein kinase B (Akt/PKB), downstream of phosphatidylinositol 3-kinase (PI3K), in response to insulin or several growth factors. Phosphorylation at three conserved residues results in the export of FOXO proteins from the nucleus to the cytoplasm, thereby decreasing expression of FOXO target genes. In contrast, the stress-activated c-Jun N-terminal kinase (JNK) and the energy sensing AMP-activated protein kinase (AMPK), upon oxidative and nutrient stress stimuli phosphorylate and activate FoxOs. Aside from PKB, JNK and AMPK, FOXOs are regulated by multiple players through several post-translational modifications, including phosphorylation, but also acetylation, methylation and ubiquitylation.

[Interactions and regulation (reference wiring, genes placed by orthology)]
  ADP activates 137972408 [STK11].
  137972408 [STK11] activates 137974261 [PRKAA]/137997181 [PRKAB]/137968074 [PRKAG] and 137996440 [FOXO3] by phosphorylation.
  137974261 [PRKAA]/137997181 [PRKAB]/137968074 [PRKAG] activates 137996440 [FOXO3] by phosphorylation.
  AMP activates 137972408 [STK11].
  137976552 [NLK] inhibits 137996440 [FOXO3] by phosphorylation.
  138007405 [INS] activates 137992660 [INSR].
  138011869 [P38] activates 137996440 [FOXO3] by phosphorylation.
  138012745 [CDK2] inhibits 137996440 [FOXO3] by phosphorylation.
  137970212 [PRMT1] activates 137996440 [FOXO3] by methylation.
  137969764 [USP7] inhibits 137996440 [FOXO3].
  137996440 [FOXO3] induces expression of 137984711 [CCNB2]/137982492 [CCNB3], 138007178 [CCND2], 138002491 [PLK1]/137973089 [PLK3]/137999884 [PLK4], 137973025 [GADD45], 138006962 [BNIP3]/138006963 [BNIP3], 137969584 [ATG12], 137994272 [GABARAP]/137998091 [GABARAP], 138007148 [katE]/138008322 [katE], 138012473 [SOD2], 137996668 [ATM] and 137986609 [G6PC].
  137978712 [SOS] activates 138001525 [HRAS].
  138001525 [HRAS] activates 138000000 [BRAF].
  138000000 [BRAF] activates 137992159 [MAP2K1] by phosphorylation.
  137992159 [MAP2K1] activates 137975135 [ERK] by phosphorylation.
  137975135 [ERK] inhibits 137996440 [FOXO3] by phosphorylation.
  Phosphatidylinositol-3,4,5-trisphosphate activates 137970096 [PDPK1].
  137970096 [PDPK1] activates 138000002 [IKBKA], 137984960 [AKT] and 137975399 [SGK3] by phosphorylation.
  137975399 [SGK3] inhibits 137996440 [FOXO3] by phosphorylation.
  137984960 [AKT] activates 138000002 [IKBKA] by phosphorylation.
  137984960 [AKT] inhibits 137996440 [FOXO3] by phosphorylation.
  138000002 [IKBKA] inhibits 137996440 [FOXO3] by phosphorylation.
  138000002 [IKBKA] inhibits 138002768 [PTEN].
  138002768 [PTEN] inhibits Phosphatidylinositol-3,4,5-trisphosphate by dephosphorylation.

[Genes]
  137986609: glucose-6-phosphatase [K01084; EC 3.1.3.9]
  138002768: phosphatidylinositol-3,4,5-trisphosphate 3-phosphatase and dual-specificity protein phosphatase PTEN [K01110; EC 3.1.3.16, 3.1.3.48, 3.1.3.67]
  138012745: cyclin-dependent kinase 2 [K02206; EC 2.7.11.22]
  138001525: GTPase HRas [K02833]
  137978712: son of sevenless [K03099]
  138007148: catalase-like [K03781; EC 1.11.1.6]
  138008322: catalase-like [K03781; EC 1.11.1.6]
  137972974: F-box and leucine-rich repeat protein 1 (S-phase kinase-associated protein 2) [K03875]
  138000000: B-Raf proto-oncogene serine/threonine-protein kinase [K04365; EC 2.7.11.1]
  137992159: mitogen-activated protein kinase kinase 1 [K04368; EC 2.7.12.2]
  137975135: mitogen-activated protein kinase 1/3 [K04371; EC 2.7.11.24]
  137973025: growth arrest and DNA-damage-inducible protein [K04402]
  138011869: p38 MAP kinase [K04441; EC 2.7.11.24]
  137984960: RAC serine/threonine-protein kinase [K04456; EC 2.7.11.1]
  138000002: inhibitor of nuclear factor kappa-B kinase subunit alpha [K04467; EC 2.7.11.10]
  137976552: nemo like kinase [K04468; EC 2.7.11.24]
  137999524: E1A/CREB-binding protein [K04498; EC 2.3.1.48]
  138007779: mothers against decapentaplegic homolog 4 [K04501]
  138007405: insulin [K04526]
  137992660: insulin receptor [K04527; EC 2.7.10.1]
  138012473: superoxide dismutase, Fe-Mn family [K04564; EC 1.15.1.1]
  137984307: activin receptor type-1-like isoform X1 [K04674; EC 2.7.11.30]
  137996668: serine-protein kinase ATM [K04728; EC 2.7.11.1]
  137970096: 3-phosphoinositide dependent protein kinase-1 [K06276; EC 2.7.11.1]
  138002491: polo-like kinase 1 [K06631; EC 2.7.11.21]
  137974261: 5'-AMP-activated protein kinase, catalytic alpha subunit [K07198; EC 2.7.11.31]
  137997181: 5'-AMP-activated protein kinase, regulatory beta subunit [K07199]
  137968074: 5'-AMP-activated protein kinase, regulatory gamma subunit [K07200]
  137972408: serine/threonine-protein kinase 11 [K07298; EC 2.7.11.1]
  137969584: ubiquitin-like protein ATG12 [K08336]
  137994272: gamma-aminobutyric acid receptor-associated protein-like 2 [K08341]
  137998091: gamma-aminobutyric acid receptor-associated protein [K08341]
  137973089: polo-like kinase 3 [K08862; EC 2.7.11.21]
  137999884: polo-like kinase 4 [K08863; EC 2.7.11.21]
  137979832: forkhead box protein G [K09385]
  137996440: forkhead box protein O3 [K09408]
  138007178: G1/S-specific cyclin-D2 [K10151]
  138007489: NAD-dependent protein deacetylase sirtuin 1 [K11411; EC 2.3.1.286]
  137970212: type I protein arginine methyltransferase [K11434; EC 2.1.1.319]
  137969764: ubiquitin carboxyl-terminal hydrolase 7-like [K11838; EC 3.4.19.12]
  137975399: serine/threonine-protein kinase Sgk1-like [K13304; EC 2.7.11.1]
  137992178: homer [K15010]
  138006962: BCL2\/adenovirus E1B 19 kDa protein-interacting protein 3-like [K15464]
  138006963: BCL2\/adenovirus E1B 19 kDa protein-interacting protein 3-like [K15464]
  137984711: G2/mitotic-specific cyclin-B2 [K21770]
  137982492: G2/mitotic-specific cyclin-B3 [K21771]
